Target: Hrct1
Organism: Mus musculus (translated from human by orthology)
Evidence: text mining, prediction, high-throughput screens or automatic expansion of pathway diagrams; not curated as such by hand
Identifier: Q9D6B9
Protein name: Histidine-rich carboxyl terminus protein 1

Text-mined or predicted regulation:
1. Transcription factors without a cited paper, each regulates transcription of Hrct1: Cebpa, Ctcf, Egr1, Fos, Foxa1, Hnf4a, Sox2, Stat1, Tal1, Tp53 [PAZAR, DoRothEA confidence D]; Gata2 [ARACNe-GTEx, PAZAR, DoRothEA confidence D]; Nr3c1 [ENCODE-proximal]